# Glutathione metabolism - Brucella microti
KEGG pathway bmr00480
Organism: Brucella microti (Prokaryotes > Bacteria > Alphaproteobacteria > Brucella)
The steps and any description are KEGG's general ones. This genome's genes are matched to them by orthology.
Class: Metabolism > Metabolism of other amino acids

[Glutathione biosynthesis, glutamate => glutathione (module M00118, complete in this genome)]
1) L-Glutamate => gamma-L-Glutamyl-L-cysteine. ATP + L-Glutamate + L-Cysteine <=> ADP + Orthophosphate + gamma-L-Glutamyl-L-cysteine (R00894, EC 6.3.2.2). Catalysed by glutamate---cysteine ligase: BMI_II756.
2) gamma-L-Glutamyl-L-cysteine => Glutathione. ATP + gamma-L-Glutamyl-L-cysteine + Glycine <=> ADP + Orthophosphate + Glutathione (R00497, EC 6.3.2.3). Catalysed by glutathione synthase: gshb (BMI_I2153).

[Further reactions]
  5-Oxoproline => L-Glutamate. ATP + 5-Oxoproline + 2 H2O <=> ADP + Orthophosphate + L-Glutamate (R00251, EC 3.5.2.9). Catalysed by 5-oxoprolinase (ATP-hydrolysing): BMI_II676.
  NADPH + Glutathione disulfide => NADP+ + Glutathione. 2 Glutathione + NADP+ <=> Glutathione disulfide + NADPH + H+ (R00115, EC 1.8.1.7). Catalysed by glutathione reductase (NADPH): gor (BMI_I1014).
  Cys-Gly => Glycine + L-Cysteine. Cys-Gly + H2O <=> L-Cysteine + Glycine (R00899, EC 3.4.11.1, 3.4.11.2). Catalysed by leucyl aminopeptidase: BMI_I2202, BMI_I684; aminopeptidase N: pepN (BMI_I616).
  RX + Glutathione => R-S-Glutathione. RX + Glutathione <=> Halide + R-S-Glutathione (R03522, EC 2.5.1.18). Catalysed by glutathione S-transferase: BMI_I1508, BMI_I697, BMI_I949, BMI_II1038, BMI_II995.
  R-S-Cysteinylglycine => S-Substituted L-cysteine + Glycine. R-S-Cysteinylglycine + H2O <=> S-Substituted L-cysteine + Glycine (R04951, EC 3.4.11.1, 3.4.11.2). Catalysed by leucyl aminopeptidase: BMI_I2202, BMI_I684; aminopeptidase N: pepN.
  Glutathione <=> Cys-Gly + 5-Oxoproline (R11861, EC 4.3.2.7). Catalysed by glutathione-specific gamma-glutamylcyclotransferase: BMI_I2014.
  Glutathione => Glutathione disulfide. 2 Glutathione + ROOH <=> Glutathione disulfide + H2O + ROH (R12578, EC 1.11.1.27). Catalysed by glutaredoxin/glutathione-dependent peroxiredoxin: BMI_I480.
  NADP+ => NADPH. Isocitrate + NADP+ <=> 2-Oxoglutarate + CO2 + NADPH + H+ (R00267, EC 1.1.1.42). Catalysed by isocitrate dehydrogenase: BMI_I1210.
  NADP+ => NADPH. 6-Phospho-D-gluconate + NADP+ <=> D-Ribulose 5-phosphate + CO2 + NADPH + H+ (R01528, EC 1.1.1.44). Catalysed by 6-phosphogluconate dehydrogenase: gnd (BMI_II111).
  NADP+ => NADPH. beta-D-Glucose 6-phosphate + NADP+ <=> D-Glucono-1,5-lactone 6-phosphate + NADPH + H+ (R02736, EC 1.1.1.363, 1.1.1.49). Catalysed by glucose-6-phosphate 1-dehydrogenase: zwf (BMI_II771).
  L-Ornithine => Putrescine. L-Ornithine <=> Putrescine + CO2 (R00670, EC 4.1.1.17). Catalysed by ornithine decarboxylase: BMI_II100.

[Modules complete in this genome]
  Glutathione biosynthesis, glutamate => glutathione (M00118)
